Alginate biosynthesis in Lapillicoccus jejuensis

Class: Glycan biosynthesis. Proteins placed by automatic annotation (unreviewed entries).

Other members. Genes: FB458_0311 (A0A542DW00)
